Ribosome 50S subunit in Candidatus Sungbacteria bacterium

Genome GCA_016432465.1 (Other_Bacteria); 28 of 33 orthologous groups present.

- RplB, Ribosomal protein L2 (COG0090): HYW89_03415 (QQG45025.1, 276 aa)
- RplC, Ribosomal protein L3 (COG0087): HYW89_03395 (QQG45021.1, 210 aa)
- RplD, Ribosomal protein L4 (COG0088): HYW89_03405 (QQG45023.1, 212 aa)
- RplE, Ribosomal protein L5 (COG0094): HYW89_03465 (QQG45034.1, 178 aa)
- RplF, Ribosomal protein L6P/L9E (COG0097): HYW89_03480 (QQG45037.1, 180 aa)
- RplI, Ribosomal protein L9 (COG0359): HYW89_04760 (QQG45277.1, 147 aa)
- RplJ, Ribosomal protein L10 (COG0244): HYW89_01785 (QQG45631.1, 181 aa)
- RplK, Ribosomal protein L11 (COG0080): HYW89_02200 (QQG45707.1, 140 aa)
- RplL, Ribosomal protein L7/L12 (COG0222): HYW89_01790 (QQG45632.1, 125 aa)
- RplM, Ribosomal protein L13 (COG0102): HYW89_03885 (QQG45110.1, 117 aa)
- RplN, Ribosomal protein L14 (COG0093): HYW89_03455 (QQG45033.1, 121 aa)
- RplO, Ribosomal protein L15 (COG0200): HYW89_03495 (QQG45040.1, 135 aa)
- RplP, Ribosomal protein L16/L10AE (COG0197): HYW89_03440 (QQG45030.1, 135 aa)
- RplQ, Ribosomal protein L17 (COG0203): HYW89_03875 (QQG45108.1, 115 aa)
- RplR, Ribosomal protein L18 (COG0256): HYW89_03485 (QQG45038.1, 117 aa)
- RplS, Ribosomal protein L19 (COG0335): HYW89_01375 (QQG45562.1, 138 aa)
- RplT, Ribosomal protein L20 (COG0292): HYW89_02940 (QQG44941.1, 114 aa)
- RplU, Ribosomal protein L21 (COG0261): HYW89_00075 (QQG45327.1, 130 aa)
- RplV, Ribosomal protein L22 (COG0091): HYW89_03425 (QQG45027.1, 170 aa)
- RplW, Ribosomal protein L23 (COG0089): HYW89_03410 (QQG45024.1, 134 aa)
- RplX, Ribosomal protein L24 (COG0198): HYW89_03460 (QQG45768.1, 102 aa)
- RplY, Ribosomal protein L25 (general stress protein Ctc) (COG1825): HYW89_00340 (QQG45375.1, 224 aa)
- RpmA, Ribosomal protein L27 (COG0211): HYW89_04770 (QQG45279.1, 92 aa)
- RpmE, Ribosomal protein L31 (COG0254): HYW89_00325 (QQG45372.1, 69 aa)
- RpmF, Ribosomal protein L32 (COG0333): HYW89_03640 (QQG45770.1, 94 aa)
- RpmG, Ribosomal protein L33 (COG0267): HYW89_01715 (QQG45618.1, 53 aa)
- RpmH, Ribosomal protein L34 (COG0230): HYW89_02625 (QQG45759.1, 44 aa)
- RpmJ, Ribosomal protein L36 (COG0257): HYW89_03850 (QQG45103.1, 37 aa)
Not found in this genome: RplA (COG0081), RpmB (COG0227), RpmC (COG0255), RpmD (COG1841), RpmI (COG0291)
